Organism: Pseudomonas putida KT2440, genome GCF_000007565.2 (Gammaproteobacteria); 8 of 16 orthologous groups of one pathway present.

- RpoA, DNA-directed RNA polymerase, alpha subunit/40 kD subunit (COG0202): PP_RS02540 (WP_003255452.1, 333 aa)
- RpoB, DNA-directed RNA polymerase, beta subunit/140 kD subunit (COG0085): PP_RS02380 (WP_003255495.1, 1357 aa)
- RpoC, DNA-directed RNA polymerase, beta' subunit/160 kD subunit (COG0086): PP_RS02385 (WP_010951774.1, 1399 aa)
- RpoD, DNA-directed RNA polymerase, sigma subunit (sigma70/sigma32) (COG0568): PP_RS02050 (WP_003255578.1, 616 aa), PP_RS08365 (WP_003252351.1, 335 aa), PP_RS26620 (WP_003249083.1, 284 aa)
- RpoE, DNA-directed RNA polymerase specialized sigma subunit, sigma24 family (COG1595): PP_RS00870 (WP_049588107.1, 167 aa), PP_RS01870 (WP_010951704.1, 172 aa), PP_RS03570 (WP_010951925.1, 178 aa), PP_RS03765 (WP_010951952.1, 171 aa), PP_RS04575 (WP_003248496.1, 161 aa), PP_RS05200 (WP_010952180.1, 194 aa), PP_RS05270 (WP_003255059.1, 170 aa), PP_RS07370 (WP_003252049.1, 193 aa), PP_RS10840 (WP_003248665.1, 188 aa), PP_RS11370 (WP_010953176.1, 374 aa), PP_RS14990 (WP_004577197.1, 173 aa), PP_RS15560 (WP_010953906.1, 182 aa), PP_RS15980 (WP_010953984.1, 168 aa), PP_RS18585 (WP_010954430.1, 170 aa), PP_RS21850 (WP_010954963.1, 158 aa), PP_RS22045 (WP_010954997.1, 176 aa), PP_RS23995 (WP_010955272.1, 191 aa), PP_RS24015 (WP_010955275.1, 170 aa)
- RpoN, DNA-directed RNA polymerase specialized sigma subunit, sigma54 homolog (COG1508): PP_RS05000 (WP_003255133.1, 497 aa)
- RpoZ, DNA-directed RNA polymerase, subunit K/omega (COG1758): PP_RS27620 (WP_003253383.1, 87 aa)
- FliA, DNA-directed RNA polymerase specialized sigma subunit (COG1191): PP_RS22540 (WP_003254406.1, 246 aa)
Not found in this genome: RpoE (COG3343), RpoEps (COG5503), RpoF (COG1460), RPB5 (COG2012), RPB7 (COG1095), RPB9 (COG1594), RPB11 (COG1761), RPC10 (COG1996)

Pathway or system: RNA polymerase.
